Pyrimidine synthesis in Cohnella laeviribosi DSM 21336
Subsystem of AGORA2 Cohnella laeviribosi DSM 21336, a genome-scale metabolic model of Cohnella laeviribosi DSM 21336, version 2.01. It holds 9 reactions and 17 genes.

- 2 ATP + L-glutamine + Water + Bicarbonate -> 2 ADP + Carbamoyl phosphate + L-glutamate + 2 proton + hydrogenphosphate in the cytosol. Carbamoyl-Phosphate Synthase (Glutamine-Hydrolysing) (EC 6.3.5.5), encoded by F560_RS0107780 and F560_RS0107775.
- L-aspartate + Carbamoyl phosphate -> N-Carbamoyl-L-aspartate + proton + hydrogenphosphate in the cytosol. aspartate carbamoyltransferase (EC 2.1.3.2), encoded by F560_RS0106505.
- (S)-dihydroorotate + Water <-> N-Carbamoyl-L-aspartate + proton in the cytosol. Dihydroorotase (EC 3.5.2.3), encoded by F560_RS0107785 or F560_RS0105485.
- ATP + L-glutamine + Water + UTP -> ADP + CTP + L-glutamate + 2 proton + hydrogenphosphate in the cytosol. CTP Synthase (Glutamine) (EC 6.3.4.2), encoded by F560_RS0119800.
- (S)-dihydroorotate + Ubiquinone-8 -> Orotate + Ubiquinol-8 in the cytosol. dihydoorotic acid dehydrogenase (quinone8) (EC 1.3.5.2), encoded by F560_RS0104225.
- Orotate + 5-Phospho-alpha-D-ribose 1-diphosphate -> Orotidine 5-phosphate + Diphosphate in the cytosol. Orotidine-5-phosphate pyrophosphate phosphoribosyltransferase (EC 2.4.2.10), encoded by F560_RS0107765.
- proton + Orotidine 5-phosphate -> Carbon dioxide + UMP in the cytosol. Orotidine-5-Phosphate Decarboxylase (EC 4.1.1.23), encoded by F560_RS0107770.
- (S)-dihydroorotate + Menaquinone 8 -> Menaquinol 8 + Orotate in the cytosol. dihydroorotic acid (menaquinone-8) (EC 1.3.5.2), encoded by F560_RS0104225.
- alpha-D-Ribose 5-phosphate + uracil <-> Water + Pseudouridine 5-phosphate in the cytosol. yUMP synthetase (EC 4.2.1.70), encoded by (unknown gene and F560_RS0100885) or ((F560_RS0107165 or F560_RS0110550 or F560_RS0107800 or F560_RS0118800) and unknown gene and F560_RS22555 and unknown gene and F560_RS0104235 and F560_RS0114560).

Genes: F560_RS0106505, F560_RS0107780, F560_RS0107775, F560_RS0119800, F560_RS0104225, F560_RS0107785, F560_RS0105485, F560_RS0107770, F560_RS0107765, F560_RS0100885, F560_RS0107165, F560_RS0110550, F560_RS0107800, F560_RS0118800, F560_RS22555, F560_RS0104235, F560_RS0114560